ECM-receptor interaction - Daphnia pulex (common water flea)
KEGG pathway dpx04512
Organism: Daphnia pulex (common water flea) (Eukaryotes > Animals > other Arthropods > Crustaceans)
Genes are placed on KEGG's reference pathway by orthology. The organism may not use every step.
Class: Environmental Information Processing > Signaling molecules and interaction

[Interactions and regulation (reference wiring, genes placed by orthology)]
- DAPPUDRAFT_324047 [COL9A] activates DAPPUDRAFT_196539 [ITGB1].
- DAPPUDRAFT_321711 [LAMC1] group (DAPPUDRAFT_321711 [LAMC1], DAPPUDRAFT_300823 [LAMB1], DAPPUDRAFT_313559 [LAMA1_2], DAPPUDRAFT_317030 [LAMA3_5]) activates DAPPUDRAFT_196539 [ITGB1].
- DAPPUDRAFT_324047 [COL9A] activates DAPPUDRAFT_196539 [ITGB1].
- DAPPUDRAFT_321711 [LAMC1] group activates DAPPUDRAFT_196539 [ITGB1].
- DAPPUDRAFT_321711 [LAMC1] group activates DAPPUDRAFT_196539 [ITGB1].
- DAPPUDRAFT_315400 [RELN] activates DAPPUDRAFT_196539 [ITGB1].
- DAPPUDRAFT_213033 [THBS2S] activates DAPPUDRAFT_196539 [ITGB1].
- DAPPUDRAFT_324047 [COL9A] activates DAPPUDRAFT_196539 [ITGB1].
- DAPPUDRAFT_324047 [COL9A] activates DAPPUDRAFT_196539 [ITGB1].
- DAPPUDRAFT_321711 [LAMC1] group activates DAPPUDRAFT_196539 [ITGB1].
- DAPPUDRAFT_321711 [LAMC1] group activates DAPPUDRAFT_304078 [SV2]/DAPPUDRAFT_304079 [SV2]/DAPPUDRAFT_65198 [SV2].
- DAPPUDRAFT_324047 [COL9A] activates DAPPUDRAFT_196539 [ITGB1].
- DAPPUDRAFT_324047 [COL9A] activates DAPPUDRAFT_196539 [ITGB1].
- DAPPUDRAFT_321711 [LAMC1] group activates DAPPUDRAFT_196539 [ITGB1].
- DAPPUDRAFT_321711 [LAMC1] group activates DAPPUDRAFT_300674 [DAG1].
- DAPPUDRAFT_321711 [LAMC1] group activates DAPPUDRAFT_196539 [ITGB1].

[Genes]
- DAPPUDRAFT_324047: hypothetical protein [K08131]
- DAPPUDRAFT_313559: hypothetical protein [K05637]
- DAPPUDRAFT_317030: hypothetical protein [K06240]
- DAPPUDRAFT_300823: hypothetical protein [K05636]
- DAPPUDRAFT_321711: hypothetical protein [K05635]
- DAPPUDRAFT_315400: hypothetical protein [K06249; EC 3.4.21.-]
- DAPPUDRAFT_213033: hypothetical protein [K04659]
- DAPPUDRAFT_304328: hypothetical protein [K06584]
- DAPPUDRAFT_319840: hypothetical protein [K06584]
- DAPPUDRAFT_196539: hypothetical protein [K05719]
- DAPPUDRAFT_304078: hypothetical protein [K06258]
- DAPPUDRAFT_304079: hypothetical protein [K06258]
- DAPPUDRAFT_65198: hypothetical protein [K06258]
- DAPPUDRAFT_300674: hypothetical protein [K06265]
